Clusters of the STRING functional association network
Organism: Trifolium pratense
Each line gives the genes, then the name.

L195_g048722, L195_g031354, L195_g034911, L195_g021087, L195_g011395 -> Mixed, incl. Circadian regulation of translation, and Berberine/berberine-like
L195_g048039, L195_g037644, L195_g037928, L195_g023699, L195_g025807, L195_g007483, L195_g014060 -> Berberine/berberine-like, and Secretory peroxidase
peroxidase-2, L195_g056039, L195_g056473, L195_g030230, L195_g030989, L195_g032545, L195_g033710, L195_g034002, L195_g034137, L195_g035287, L195_g037581, L195_g041208, L195_g041229, peroxidase-23, L195_g015783, L195_g015782, L195_g020374, L195_g021189, L195_g021997, L195_g022047, L195_g023494, L195_g025377, L195_g000048, L195_g004018, L195_g004995, L195_g008200, L195_g009323, L195_g012053, peroxidase-33 -> Sinapyl alcohol dehydrogenase activity, and Plant peroxidase
peroxidase-2, L195_g056039, L195_g056473, L195_g030230, L195_g032545, L195_g034002, L195_g034137, L195_g035287, L195_g037581, L195_g041208, L195_g015782, L195_g020374, L195_g021189, L195_g021997, L195_g022047, L195_g023494, L195_g025377, L195_g004018, L195_g004995, L195_g008200, L195_g009323, peroxidase-33 -> Sinapyl alcohol dehydrogenase activity, and Plant peroxidase
peroxidase-2, L195_g056039, L195_g056473, L195_g030230, L195_g032545, L195_g034002, L195_g034137, L195_g035287, L195_g037581, L195_g041208, L195_g015782, L195_g021189, L195_g021997, L195_g022047, L195_g023494, L195_g009323 -> Mixed, incl. Sinapyl alcohol dehydrogenase activity, and Peroxidase, active site
peroxidase-2, L195_g056039, L195_g034002, L195_g035287, L195_g037581, L195_g041208, L195_g021997, L195_g022047, L195_g023494, L195_g009323 -> Sinapyl alcohol dehydrogenase activity, and Peroxidase, active site
L195_g056039, L195_g035287, L195_g037581, L195_g022047, L195_g023494 -> Cinnamyl alcohol dehydrogenase-like, and Peroxidase, active site
L195_g049210, L195_g058212, L195_g061055, L195_g047630, L195_g053357, L195_g053936, L195_g062800, L195_g055172, L195_g064174, L195_g056512, L195_g064534, L195_g028406, L195_g028561, L195_g031597, L195_g033465, L195_g033806, L195_g035146, L195_g035790, L195_g036414, L195_g038873, L195_g040089, L195_g043028, L195_g043202, L195_g046558, L195_g009517, L195_g021628, L195_g025811, L195_g009182, L195_g011143, L195_g013167 -> Mixed, incl. Protein methylation, and Glutathione S-transferase T1/2/3
L195_g049210, L195_g061055, L195_g047630, L195_g053357, L195_g053936, L195_g062800, L195_g055172, L195_g064174, L195_g056512, L195_g064534, L195_g028561, L195_g031597, L195_g033465, L195_g033806, L195_g035146, L195_g036414, L195_g038873, L195_g040089, L195_g043028, L195_g046558, L195_g009517, L195_g021628, L195_g009182, L195_g011143, L195_g013167 -> Mixed, incl. Protein methylation, and Eukaryotic translation elongation factor 1 complex
L195_g033710, L195_g041229, peroxidase-23, L195_g015783, L195_g012053 -> Sinapyl alcohol dehydrogenase activity, and Secretory peroxidase
L195_g061055, L195_g053936, L195_g062800, L195_g055172, L195_g064174, L195_g056512, L195_g064534, L195_g028561, L195_g033465, L195_g033806, L195_g035146, L195_g036414, L195_g038873, L195_g046558, L195_g009517, L195_g009182, L195_g011143, L195_g013167 -> Mixed, incl. Eukaryotic translation elongation factor 1 complex, and Elongation factor 1B gamma, C-terminal
L195_g033279, L195_g034066, L195_g041588, L195_g041630, L195_g024305, L195_g024349, L195_g000858, L195_g011272 -> Berberine/berberine-like, and Peroxidase, active site
L195_g061055, L195_g053936, L195_g062800, L195_g055172, L195_g056512, L195_g028561, L195_g033465, L195_g033806, L195_g035146, L195_g038873, L195_g046558, L195_g009182, L195_g013167 -> Mixed, incl. Eukaryotic translation elongation factor 1 complex, and Elongation factor 1B gamma, C-terminal
L195_g061055, L195_g053936, L195_g062800, L195_g055172, L195_g056512, L195_g028561, L195_g035146, L195_g038873 -> Mixed, incl. Eukaryotic translation elongation factor 1 complex, and Translationally controlled tumour protein
L195_g050790, L195_g054729, L195_g027882, L195_g030008, L195_g032194, L195_g035271, L195_g039592, L195_g043209, L195_g018693, L195_g000819, L195_g001879, L195_g002065, L195_g003938 -> Lignin metabolic process, and SNARE associated Golgi protein
L195_g030008, L195_g039592, L195_g018693, L195_g001879, L195_g003938 -> UDP-glycosyltransferase family, conserved site
L195_g054729, L195_g032194, L195_g043209, L195_g000819, L195_g002065 -> Mixed, incl. SNARE associated Golgi protein, and Dimerisation domain
L195_g045270, L195_g048282, L195_g024699, L195_g054731, L195_g056725, L195_g027428, L195_g027904, L195_g028467, L195_g028830, L195_g017533, L195_g028895, L195_g029829, L195_g035216, L195_g035263, L195_g035913, L195_g036842, L195_g038261, L195_g038513, L195_g038547, L195_g040182, L195_g042435, L195_g042791, L195_g042925, L195_g043519, L195_g044929, L195_g045144, L195_g015218, L195_g016343, L195_g017588, L195_g017606, L195_g019662, L195_g019831, L195_g021813, L195_g021844, L195_g021879, L195_g022601, nicastrin, L195_g024423, L195_g024358, nicastrin-2, L195_g025895, L195_g026259, L195_g020709, peroxidase-28, L195_g002140, L195_g002894, L195_g003363, L195_g006103, L195_g006144, L195_g006185, L195_g007538, L195_g008364, L195_g009152, L195_g009166, L195_g009328, L195_g011322, L195_g012323, L195_g012829, L195_g014862 -> Mixed, incl. Annexin, and Notch signaling pathway
L195_g045270, L195_g024699, L195_g054731, L195_g056725, L195_g027428, L195_g027904, L195_g028467, L195_g028830, L195_g017533, L195_g029829, L195_g036842, L195_g038261, L195_g038513, L195_g040182, L195_g042435, L195_g042791, L195_g042925, L195_g044929, L195_g045144, L195_g016343, L195_g017588, L195_g017606, L195_g019662, L195_g019831, L195_g021813, L195_g021844, L195_g021879, L195_g022601, L195_g024423, L195_g024358, L195_g025895, L195_g020709, L195_g002894, L195_g003363, L195_g006103, L195_g006144, L195_g009166, L195_g009328, L195_g011322, L195_g014862 -> Mixed, incl. Annexin, and INO80 complex, subunit Ies2
L195_g045270, L195_g024699, L195_g054731, L195_g027428, L195_g027904, L195_g028467, L195_g028830, L195_g017533, L195_g029829, L195_g036842, L195_g038261, L195_g038513, L195_g042435, L195_g042791, L195_g042925, L195_g044929, L195_g045144, L195_g016343, L195_g017588, L195_g017606, L195_g019831, L195_g021813, L195_g021844, L195_g021879, L195_g024423, L195_g025895, L195_g020709, L195_g003363, L195_g006103, L195_g006144, L195_g009166, L195_g009328, L195_g011322, L195_g014862 -> Mixed, incl. Annexin, and INO80 complex, subunit Ies2
L195_g045270, L195_g024699, L195_g054731, L195_g027904, L195_g028467, L195_g028830, L195_g017533, L195_g029829, L195_g038261, L195_g038513, L195_g042435, L195_g042791, L195_g044929, L195_g045144, L195_g016343, L195_g017588, L195_g019831, L195_g021813, L195_g021844, L195_g021879, L195_g024423, L195_g025895, L195_g020709, L195_g003363, L195_g006144, L195_g009166, L195_g009328, L195_g014862 -> Mixed, incl. Annexin, and INO80 complex, subunit Ies2
L195_g045270, L195_g024699, L195_g054731, L195_g027904, L195_g028467, L195_g028830, L195_g029829, L195_g038261, L195_g038513, L195_g042791, L195_g044929, L195_g045144, L195_g016343, L195_g019831, L195_g021813, L195_g021844, L195_g025895, L195_g020709, L195_g003363, L195_g009166, L195_g009328, L195_g014862 -> Annexin, and E3 ubiquitin-protein ligase ORTHRUS 1-5, first RING finger, HC subclass
L195_g045270, L195_g024699, L195_g027904, L195_g028467, L195_g028830, L195_g029829, L195_g038261, L195_g042791, L195_g044929, L195_g045144, L195_g019831, L195_g021844, L195_g003363, L195_g009166, L195_g009328, L195_g014862 -> Annexin, and E3 ubiquitin-protein ligase ORTHRUS 1-5, first RING finger, HC subclass
L195_g045270, L195_g024699, L195_g028467, L195_g028830, L195_g038261, L195_g042791, L195_g045144, L195_g003363, L195_g009328, L195_g014862 -> Annexin, and E3 ubiquitin-protein ligase ORTHRUS 1-5, first RING finger, HC subclass
L195_g024699, L195_g038261, L195_g042791, L195_g045144, L195_g003363 -> Annexin
L195_g017533, L195_g017588, L195_g021879, L195_g024423, L195_g006144 -> INO80 complex, subunit Ies2, and Calcium/phospholipid-binding
L195_g048282, L195_g028895, L195_g035263, L195_g015218, nicastrin, nicastrin-2, peroxidase-28, L195_g006185, L195_g008364, L195_g009152, L195_g012323, L195_g012829 -> Notch signaling pathway, and Lysine-rich arabinogalactan protein AGP9/17/18
L195_g048282, L195_g028895, L195_g015218, nicastrin, nicastrin-2, L195_g006185, L195_g012829 -> Notch signaling pathway
L195_g048605, L195_g050930, L195_g043408, L195_g011445, L195_g014804 -> DNA topoisomerase activity, and BRCT domain superfamily
L195_g048138, L195_g037886, L195_g048966, L195_g049530, L195_g049648, L195_g050005, L195_g054370, L195_g054386, L195_g062507, L195_g054943, L195_g026958, L195_g027775, L195_g029279, L195_g031030, L195_g031457, L195_g031554, L195_g032030, L195_g033962, L195_g036731, L195_g037489, L195_g037564, L195_g037991, L195_g038035, L195_g038090, L195_g038511, L195_g038902, L195_g039120, L195_g039213, L195_g041806, L195_g045663, L195_g041035, L195_g043477, L195_g046757, L195_g046979, L195_g018777, L195_g019588, L195_g019546, L195_g020375, L195_g021136, L195_g021621, L195_g021622, L195_g023318, L195_g026644, L195_g026670, L195_g002690, L195_g003441, L195_g003789, L195_g003994, L195_g004554, L195_g006943, L195_g010870, L195_g011080, L195_g012125, L195_g012968, L195_g012967, L195_g014409 -> Lipoxygenase, C-terminal, and Cytochrome P450, E-class, group IV
L195_g048138, L195_g037886, L195_g048966, L195_g049530, L195_g049648, L195_g050005, L195_g054370, L195_g054386, L195_g062507, L195_g054943, L195_g026958, L195_g027775, L195_g029279, L195_g031030, L195_g031457, L195_g031554, L195_g032030, L195_g033962, L195_g036731, L195_g037489, L195_g037564, L195_g037991, L195_g038035, L195_g038090, L195_g038511, L195_g039120, L195_g039213, L195_g041806, L195_g045663, L195_g041035, L195_g043477, L195_g046757, L195_g046979, L195_g018777, L195_g019588, L195_g019546, L195_g020375, L195_g021136, L195_g023318, L195_g026670, L195_g002690, L195_g003441, L195_g003789, L195_g003994, L195_g004554, L195_g006943, L195_g010870, L195_g011080, L195_g012125, L195_g012968, L195_g012967 -> Lipoxygenase, C-terminal, and Cytochrome P450, E-class, group IV
L195_g048138, L195_g037886, L195_g048966, L195_g049530, L195_g049648, L195_g050005, L195_g054370, L195_g054386, L195_g062507, L195_g054943, L195_g026958, L195_g027775, L195_g029279, L195_g031030, L195_g031457, L195_g031554, L195_g032030, L195_g033962, L195_g037489, L195_g037564, L195_g038035, L195_g038090, L195_g038511, L195_g039120, L195_g039213, L195_g041806, L195_g045663, L195_g041035, L195_g043477, L195_g046979, L195_g018777, L195_g019588, L195_g019546, L195_g020375, L195_g026670, L195_g002690, L195_g003441, L195_g003789, L195_g003994, L195_g004554, L195_g006943, L195_g010870, L195_g011080, L195_g012125, L195_g012968, L195_g012967 -> Lipoxygenase, C-terminal, and Cytochrome P450, E-class, group IV
L195_g048138, L195_g037886, L195_g048966, L195_g050005, L195_g054370, L195_g054386, L195_g026958, L195_g027775, L195_g031554, L195_g032030, L195_g033962, L195_g037489, L195_g037564, L195_g038035, L195_g038090, L195_g038511, L195_g039120, L195_g039213, L195_g041806, L195_g045663, L195_g041035, L195_g043477, L195_g018777, L195_g019588, L195_g019546, L195_g020375, L195_g026670, L195_g002690, L195_g003789, L195_g003994, L195_g004554, L195_g010870, L195_g011080, L195_g012125, L195_g012968, L195_g012967 -> Lipoxygenase, and Cytochrome P450, E-class, group IV
L195_g048138, L195_g037886, L195_g048966, L195_g050005, L195_g054370, L195_g054386, L195_g026958, L195_g027775, L195_g032030, L195_g033962, L195_g037489, L195_g037564, L195_g038035, L195_g038090, L195_g038511, L195_g039120, L195_g039213, L195_g045663, L195_g041035, L195_g043477, L195_g018777, L195_g019588, L195_g019546, L195_g020375, L195_g026670, L195_g002690, L195_g003789, L195_g004554, L195_g010870, L195_g012125, L195_g012968 -> Lipoxygenase, and Cytochrome P450, E-class, group IV
L195_g048138, L195_g037886, L195_g048966, L195_g050005, L195_g054370, L195_g054386, L195_g026958, L195_g027775, L195_g032030, L195_g033962, L195_g037489, L195_g037564, L195_g038035, L195_g038090, L195_g039120, L195_g039213, L195_g041035, L195_g043477, L195_g019588, L195_g019546, L195_g020375, L195_g002690, L195_g004554, L195_g010870, L195_g012125, L195_g012968 -> Lipoxygenase, and Cytochrome P450, E-class, group IV
L195_g048138, L195_g048966, L195_g050005, L195_g054370, L195_g026958, L195_g027775, L195_g032030, L195_g033962, L195_g037489, L195_g038035, L195_g038090, L195_g039120, L195_g039213, L195_g041035, L195_g043477, L195_g019546, L195_g020375, L195_g002690, L195_g004554, L195_g012125 -> Jasmonic acid biosynthetic process, and Lipoxygenase
L195_g048966, L195_g026958, L195_g027775, L195_g033962, L195_g038035, L195_g038090, L195_g039120, L195_g039213, L195_g041035, L195_g020375, L195_g002690, L195_g012125 -> Mixed, incl. Linoleate 13S-lipoxygenase activity, and Allene oxide synthase activity
L195_g026958, L195_g033962, L195_g038035, L195_g020375, L195_g012125 -> Allene oxide synthase activity, and Linoleate 13S-lipoxygenase activity
L195_g027775, L195_g038090, L195_g039120, L195_g039213, L195_g041035, L195_g002690 -> Mixed, incl. Jasmonic acid biosynthetic process, and Phytoene dehydrogenase activity
L195_g049530, L195_g049648, L195_g062507, L195_g054943, L195_g029279, L195_g031030, L195_g031457, L195_g046979, L195_g003441, L195_g006943 -> Mixed, incl. Alpha-dioxygenase, and Linoleate 13S-lipoxygenase activity
